A KEGG organism pathway
Organism: Candidatus Nitrotoga arctica (Prokaryotes > Bacteria > Betaproteobacteria > Nitrotoga)
Genes are placed on KEGG's reference pathway by orthology. The organism may not use every step.

## Reactions
* D-Glucose 1-phosphate => dTDP-glucose. dTTP + D-Glucose 1-phosphate <=> Diphosphate + dTDP-glucose (R02328, EC 2.7.7.24). Catalysed by glucose-1-phosphate thymidylyltransferase: rfbA (NTG6680_2783).
* dTDP-glucose => dTDP-4-oxo-6-deoxy-D-glucose. dTDP-glucose <=> dTDP-4-oxo-6-deoxy-D-glucose + H2O (R06513, EC 4.2.1.46). Catalysed by dTDP-glucose 4,6-dehydratase: rfbB (NTG6680_2782).

## Compounds on the reference map, across all species
D-Glucose 1-phosphate; dTDP-glucose; dTDP-4-amino-4,6-dideoxy-D-glucose; Acarbose; dTDP-4-oxo-6-deoxy-D-glucose; Validamycin A; 2-epi-5-epi-Valiolone; 2-epi-5-epi-Valiolone 7-phosphate; 5-epi-Valiolone 7-phosphate; 5-epi-Valiolone; 2-Keto-5-epi-valiolone; Valienone; Valienone 7-phosphate; Salbostatin; Cetoniacytone A; Validoxylamine A; alpha-D-Sedoheptulopyranose 7-phosphate; Acarbose 7IV-phosphate; 5-epi-Valiolol 7-phosphate; 1-epi-Valienol 7-phosphate; 1,7-Diphospho-1-epi-valienol; NDP-1-epi-valienol 7-phosphate; dTDP-acarviose-7-phosphate; 1-epi-Valienol 1-phosphate; NDP-1-epi-valienol; Salbostatin 6'-phosphate; Validamine 7-phosphate; Validone 7-phosphate; Validoxylamine A 7'-phosphate; 2-Amino-5-epi-valiolone; 2-Aminovalienone; Cetoniacytone B; Validamycin B; Valienol 1-phosphate; GDP-valienol; Valienol 7-phosphate

Name of this pathway: Acarbose and validamycin biosynthesis - Candidatus Nitrotoga arctica
KEGG pathway narc00525
Class: Metabolism > Biosynthesis of other secondary metabolites

## Related pathways
* Pentose phosphate pathway; Amino sugar and nucleotide sugar metabolism
